Organism: Myroides odoratus. Proteins placed by automatic annotation (unreviewed entries).

Member: lipid IVA 3-deoxy-D-manno-octulosonic acid transferase (EC 2.4.99.12). Genes: waaA (NCTC11179_03395, A0A378U6R5)
  lipid IVA (E. coli) + CMP-3-deoxy-beta-D-manno-octulosonate = alpha-Kdo-(2->6)-lipid IVA (E. coli) + CMP + H(+) [RHEA:28066]

Pathway: LPS core biosynthesis (bacterial outer membrane biogenesis) in Myroides odoratus.
